Organism: Onychorhynchus coronatus. Proteins placed by automatic annotation (unreviewed entries).

Member: diphosphomevalonate decarboxylase (EC 4.1.1.33). Genes: Mvd (ONYCOR_R09346, A0A7K5ZCE2)
  (R)-5-diphosphomevalonate + ATP = isopentenyl diphosphate + ADP + CO2 + phosphate [RHEA:23732]
Member: 7-dehydrocholesterol reductase (EC 1.3.1.21). Genes: Dhcr7 (ONYCOR_R13478, A0A7K6A7C9)
  cholesterol + NADP(+) = 7-dehydrocholesterol + NADPH + H(+) [RHEA:23984]
  7-dehydrodesmosterol + NADPH + H(+) = desmosterol + NADP(+) [RHEA:46740]
Member: Delta(14)-sterol reductase (EC 1.3.1.70). Genes: Lbr (ONYCOR_R02062, A0A7K5ZSV7)
  5alpha-cholest-8,14-dien-3beta-ol + NADPH + H(+) = 5alpha-cholest-8-en-3beta-ol + NADP(+) [RHEA:46456]
  4,4-dimethyl-8,14-cholestadien-3beta-ol + NADPH + H(+) = 4,4-dimethyl-5alpha-cholest-8-en-3beta-ol + NADP(+) [RHEA:46812]
  4,4-dimethyl-5alpha-cholesta-8,24-dien-3beta-ol + NADP(+) = 4,4-dimethyl-5alpha-cholesta-8,14,24-trien-3beta-ol + NADPH + H(+) [RHEA:18561]

Pathway: cholesterol biosynthesis (steroid biosynthesis) in Onychorhynchus coronatus.
